CTP biosynthesis via de novo pathway in Parasutterella excrementihominis YIT 11859

Class: Pyrimidine metabolism. Proteins placed by automatic annotation (unreviewed entries).

Sub-pathway: UDP from UMP (UMPK route)
Step 1 of 1: UMP kinase (EC 2.7.4.22). Genes: pyrH (HMPREF9439_00074, F3QGN5)
  UMP + ATP = UDP + ADP [RHEA:24400]

Sub-pathway: CTP from UDP
Step 2 of 2: CTP synthase (glutamine hydrolyzing) (EC 6.3.4.2). Genes: pyrG (HMPREF9439_00107, F3QGR8)
  UTP + L-glutamine + ATP + H2O = CTP + L-glutamate + ADP + phosphate + 2 H(+) [RHEA:26426]
  L-glutamine + H2O = L-glutamate + NH4(+) [RHEA:15889]
  UTP + NH4(+) + ATP = CTP + ADP + phosphate + 2 H(+) [RHEA:16597]
